UMP biosynthesis via de novo pathway in Pseudomonas arsenicoxydans

Class: Pyrimidine metabolism. Proteins placed by automatic annotation (unreviewed entries).

Sub-pathway: (S)-dihydroorotate from bicarbonate
Step 1 of 3: carbamoyl-phosphate synthase (glutamine-hydrolyzing) (EC 6.3.5.5); glutaminase (EC 3.5.1.2). Genes: carA (CUN61_00920, A0A4P6FWJ3)
  hydrogencarbonate + L-glutamine + 2 ATP + H2O = carbamoyl phosphate + L-glutamate + 2 ADP + phosphate + 2 H(+) [RHEA:18633]
  L-glutamine + H2O = L-glutamate + NH4(+) [RHEA:15889]
Step 1 of 3: carbamoyl-phosphate synthase (glutamine-hydrolyzing) (EC 6.3.5.5); carbamoyl-phosphate synthase (ammonia) (EC 6.3.4.16). Genes: carB (CUN61_00915, A0A1H0AXG3)
  hydrogencarbonate + L-glutamine + 2 ATP + H2O = carbamoyl phosphate + L-glutamate + 2 ADP + phosphate + 2 H(+) [RHEA:18633]
  hydrogencarbonate + NH4(+) + 2 ATP = carbamoyl phosphate + 2 ADP + phosphate + 2 H(+) [RHEA:18029]
Step 2 of 3: aspartate carbamoyltransferase (EC 2.1.3.2). Genes: pyrB (CUN61_07020, A0A1H0EWL3)
  carbamoyl phosphate + L-aspartate = N-carbamoyl-L-aspartate + phosphate + H(+) [RHEA:20013]
Step 3 of 3: dihydroorotase (EC 3.5.2.3). Genes: pyrC (CUN61_29685, A0A4P6G9F3)
  (S)-dihydroorotate + H2O = N-carbamoyl-L-aspartate + H(+) [RHEA:24296]

Sub-pathway: orotate from (S)-dihydroorotate (quinone route)
Step 1 of 1: dihydroorotate dehydrogenase (quinone) (EC 1.3.5.2). Genes: pyrD (CUN61_14405, A0A4P6GAK5)
  (S)-dihydroorotate + a quinone = orotate + a quinol [RHEA:30187]

Sub-pathway: UMP from orotate
Step 1 of 2: orotate phosphoribosyltransferase (EC 2.4.2.10). Genes: pyrE (CUN61_05770, A0A4P6GDN7)
  orotidine 5'-phosphate + diphosphate = orotate + 5-phospho-alpha-D-ribose 1-diphosphate [RHEA:10380]
Step 2 of 2: orotidine-5'-phosphate decarboxylase (EC 4.1.1.23). Genes: pyrF (CUN61_27950, A0A4P6G8M6)
  orotidine 5'-phosphate + H(+) = UMP + CO2 [RHEA:11596]
